Organism: Rhodococcoides fascians. Proteins placed by automatic annotation (unreviewed entries).

Other members. Genes: pafA (A3Q41_04009, A0A143QQJ7)

Pathway: protein pupylation (protein modification) in Rhodococcoides fascians.
